A KEGG organism pathway
Organism: Cyprinus carpio (common carp) (Eukaryotes > Animals > Fishes > Cypriniformes)
The steps and any description are KEGG's general ones. This genome's genes are matched to them by orthology.

Reaction sequence 1:
1) D-Mannose => D-Mannose 6-phosphate. ATP + D-Mannose <=> ADP + D-Mannose 6-phosphate (R01326, EC 2.7.1.1). Catalysed by hexokinase: 109075845, 109082150, 109082154, 109082155, 109082157, 109082177, hk2 (109107149).
2) D-Mannose 6-phosphate <=> D-Mannose 1-phosphate (R01818, EC 5.4.2.8). Catalysed by phosphomannomutase: 109052546, 109057254, 109074882, 109078422, pmm1 (109108375).
3) D-Mannose 1-phosphate => GDP-mannose. GTP + D-Mannose 1-phosphate <=> Diphosphate + GDP-mannose (R00885, EC 2.7.7.13). Catalysed by mannose-1-phosphate guanylyltransferase: 109060948, gmppb (109065924), 109073641, 109073642, 109092332, 109092333, gmppaa (109105251).

Reaction sequence 2:
1) GDP-mannose => GDP-4-dehydro-6-deoxy-D-mannose. GDP-mannose <=> GDP-4-dehydro-6-deoxy-D-mannose + H2O (R00888, EC 4.2.1.47). Catalysed by GDPmannose 4,6-dehydratase: gmds (109044843), 122134006, 122141044.
2) GDP-4-dehydro-6-deoxy-D-mannose => GDP-L-fucose. GDP-L-fucose + NADP+ <=> GDP-4-dehydro-6-deoxy-D-mannose + NADPH + H+ (R05692, EC 1.1.1.271). Catalysed by GDP-L-fucose synthase: 109071617, 109082208, 109113529, 109113531, 109113532, 109113537, 109113541, 122134082, 122140478.

Further reactions:
- D-Fructose 6-phosphate <=> D-Mannose 6-phosphate. D-Mannose 6-phosphate <=> D-Fructose 6-phosphate (R00772, EC 5.3.1.8). Catalysed by mannose-6-phosphate isomerase: mpi (122142399).
- D-Fructose => D-Fructose 6-phosphate. ATP + D-Fructose <=> ADP + D-Fructose 6-phosphate (R00760, EC 2.7.1.1). Catalysed by hexokinase: 109075845, 109082150, 109082154, 109082155, 109082157, 109082177, hk2.
- D-Fructose 6-phosphate => D-Fructose 1,6-bisphosphate. ATP + D-Fructose 6-phosphate <=> ADP + D-Fructose 1,6-bisphosphate (R00756, EC 2.7.1.11). Catalysed by 6-phosphofructokinase 1: 109049599, pfkla (109052574), 109057472, pfkmb (109063465), 109073697, pfkma (109075368), 109077541, 109080828, 109091056, 109093733, 109108160.
- D-Fructose 1,6-bisphosphate => D-Fructose 6-phosphate. D-Fructose 1,6-bisphosphate + H2O <=> D-Fructose 6-phosphate + Orthophosphate (R00762, EC 3.1.3.11). Catalysed by fructose-1,6-bisphosphatase I: 109056553, 109056567, fbp1a (109083056), fbp2 (109083057), 109084635.
- D-Fructose 1,6-bisphosphate <=> D-Glyceraldehyde 3-phosphate. D-Fructose 1,6-bisphosphate <=> Glycerone phosphate + D-Glyceraldehyde 3-phosphate (R01068, EC 4.1.2.13). Catalysed by fructose-bisphosphate aldolase, class I: 109073536, aldob (109093770), 109097019, rskrb (109098887), 109103749, 109105028, 109108793, 122133997, aldoca (122134034), 122139046, 122141194.
- D-Glyceraldehyde 3-phosphate <=> Glycerone phosphate (R01015, EC 5.3.1.1). Catalysed by triosephosphate isomerase (TIM): 109048699, 109059112, 109104501, 109112142.
- beta-D-Fructose 2,6-bisphosphate => D-Fructose 6-phosphate. beta-D-Fructose 2,6-bisphosphate + H2O <=> D-Fructose 6-phosphate + Orthophosphate (R00763, EC 3.1.3.46). Catalysed by 6-phosphofructo-2-kinase / fructose-2,6-biphosphatase 3: 109061503, 109070674, pfkfb3 (109074090), 109095425; fructose-2,6-bisphosphatase: 109050661, tigara (109050666), tigarb (109075834); 6-phosphofructo-2-kinase / fructose-2,6-biphosphatase 1: 109048055, pfkfb1 (109048057), si:dkey-96f10.1 (109085906); 6-phosphofructo-2-kinase / fructose-2,6-biphosphatase 2: 109076570, 109098481; 6-phosphofructo-2-kinase / fructose-2,6-biphosphatase 4: 109067684, 109091540, 109092986, 109098738.
- D-Fructose => D-Fructose 1-phosphate. ATP + D-Fructose <=> ADP + D-Fructose 1-phosphate (R00866, EC 2.7.1.3). Catalysed by ketohexokinase: 109062640, khk (109106840).
- D-Fructose 1-phosphate <=> Glycerone phosphate + D-Glyceraldehyde (R02568, EC 4.1.2.13). Catalysed by fructose-bisphosphate aldolase, class I: 109073536, aldob, 109097019, rskrb, 109103749, 109105028, 109108793, 122133997, aldoca, 122139046, 122141194.
- D-Glyceraldehyde => D-Glyceraldehyde 3-phosphate. ATP + D-Glyceraldehyde <=> ADP + D-Glyceraldehyde 3-phosphate (R01059, EC 2.7.1.28). Catalysed by triose/dihydroxyacetone kinase / FAD-AMP lyase (cyclizing): tkfc (109093694).
- beta-D-Fructose 2,6-bisphosphate => beta-D-Fructose 6-phosphate. beta-D-Fructose 2,6-bisphosphate + H2O <=> beta-D-Fructose 6-phosphate + Orthophosphate (R02731, EC 3.1.3.46). Catalysed by 6-phosphofructo-2-kinase / fructose-2,6-biphosphatase 3: 109061503, 109070674, pfkfb3, 109095425; fructose-2,6-bisphosphatase: 109050661, tigara, tigarb.
- D-Sorbitol <=> D-Fructose. D-Sorbitol + NAD+ <=> D-Fructose + NADH + H+ (R00875, EC 1.1.1.14). Catalysed by L-iditol 2-dehydrogenase: sord (109093106).
- D-Sorbitol <=> alpha-D-Glucose. D-Sorbitol + NADP+ <=> alpha-D-Glucose + NADPH + H+ (R01787, EC 1.1.1.21). Catalysed by aldehyde reductase: akr1b1.2 (109061142), 122139893.
- L-Fucose => L-Fucose 1-phosphate. ATP + L-Fucose <=> ADP + L-Fucose 1-phosphate (R03161, EC 2.7.1.52). Catalysed by fucokinase: 109050606, 109050614.
- L-Fucose 1-phosphate <=> GDP-L-fucose. GTP + L-Fucose 1-phosphate <=> Diphosphate + GDP-L-fucose (R01951, EC 2.7.7.30). Catalysed by fucose-1-phosphate guanylyltransferase: 122138117.
- L-Fuconate => 2-Dehydro-3-deoxy-L-fuconate. L-Fuconate <=> 2-Dehydro-3-deoxy-L-fuconate + H2O (R03688, EC 4.2.1.68). Catalysed by L-fuconate dehydratase: enosf1 (109050275), 109082264.
- alpha-L-Fucopyranose <=> beta-L-Fucopyranose (R10764, EC 5.1.3.29). Catalysed by L-fucose mutarotase: fuom (109083108), fuom (122139424).

Name of this pathway: Fructose and mannose metabolism - Cyprinus carpio (common carp)
KEGG pathway ccar00051
Class: Metabolism > Carbohydrate metabolism

Modules complete in this genome:
- GDP-L-Fuc biosynthesis, GDP-Man => GDP-L-Fuc (M01016)
- GDP-Man biosynthesis, Man => GDP-Man (M01015)
- GDP-Man biosynthesis, Fru-6P => GDP-Man (M01000)
